One subsystem of EMBL GEMs Vibrio tritonius JCM 16456, a genome-scale metabolic model of Vibrio tritonius JCM 16456: 10 reactions and 8 genes.
The model file names no subsystems; reactions are grouped by the subsystem or pathway that their identifiers have in BiGG, VMH, KEGG or MetaCyc, so a group may be only a fragment of its pathway.

1. Alkaline phosphatase  Dihydroneopterin, EC 3.1.3.1
   2-Amino-4-hydroxy-6-(erythro-1,2,3-trihydroxypropyl)dihydropteridine triphosphate + 3 H2O → Dihydroneopterin + 2 H+ + 3 Phosphate  (cytosol)
   Genes: WP_068719028.1

2. Glycolaldehyde dehydrogenase, EC 1.2.1.21
   Glycolaldehyde + H2O + NAD+ → Glycolate + 2 H+ + NADH  (cytosol)
   Genes: WP_068713862.1

3. Methylenetetrahydrofolate dehydrogenase (NADP), EC 1.5.1.5
   5,10-Methylenetetrahydrofolate + NADP+ ⇌ 5,10-Methenyltetrahydrofolate + NADPH  (cytosol)
   Genes: WP_068714171.1

4. Methenyltetrahydrofolate cyclohydrolase, EC 3.5.4.9
   H2O + 5,10-Methenyltetrahydrofolate ⇌ 10-Formyltetrahydrofolate + H+  (cytosol)
   Genes: WP_068714171.1 or WP_068719079.1

5. Formyltetrahydrofolate deformylase, EC 3.5.1.10
   10-Formyltetrahydrofolate + H2O → Formate + H+ + 5,6,7,8-Tetrahydrofolate  (cytosol)
   Genes: WP_068714186.1

6. Formate-tetrahydrofolate ligase, EC 6.3.4.3
   ATP + Formate + 5,6,7,8-Tetrahydrofolate → 10-Formyltetrahydrofolate + ADP + Phosphate  (cytosol)
   Genes: WP_068719079.1

7. Tetrahydrofolate aminomethyltransferase, EC 2.1.2.10
   H2O + 5,10-Methenyltetrahydrofolate → 5-Formyltetrahydrofolate + H+  (cytosol)
   Genes: WP_068714345.1

8. Aminomethyltransferase, EC 2.1.2.10
   5-Formyltetrahydrofolate + H+ → H2O + 5,10-Methenyltetrahydrofolate  (cytosol)
   Genes: WP_068715119.1

9. 5,10-methylenetetrahydrofolate reductase (NADH), EC 1.5.1.20
   2 H+ + 5,10-Methylenetetrahydrofolate + NADH → 5-Methyltetrahydrofolate + NAD+  (cytosol)
   Genes: WP_068715479.1

10. 5,10-methylenetetrahydrofolate reductase (NADH), EC 1.5.1.20
   H+ + 5,10-Methylenetetrahydrofolate + NADH → 5-Methyltetrahydrofolate + NAD+  (cytosol)
   Genes: WP_068715479.1

Subsystem: Folate Metabolism